XMP biosynthesis via salvage pathway in Treponema porcinum

Class: Purine metabolism. Proteins placed by automatic annotation (unreviewed entries).

Sub-pathway: XMP from xanthine
Step 1 of 1: xanthine phosphoribosyltransferase (EC 2.4.2.22). Genes: xpt (SAMN02745149_00016, A0A1T4JH75)
  XMP + diphosphate = xanthine + 5-phospho-alpha-D-ribose 1-diphosphate [RHEA:10800]
